Multi-process regulation > SnRK1-kinase regulatory system
Salvia bowleyana, MapMan bin assignment (PLAZA 5.0)

Identifier: 27.3
Parent bin: Multi-process regulation
Child terms with annotated genes: Multi-process regulation > SnRK1-kinase regulatory system > SnRK1 protein kinase complex (11); Multi-process regulation > SnRK1-kinase regulatory system > SnRK1-activating protein kinase (GRIK) (2); Multi-process regulation > SnRK1-kinase regulatory system > SnRK1-interacting factor (FLZ) (16)

Multi-process regulation > SnRK1-kinase regulatory system > SnRK1 protein kinase complex (11):
- SalBow8G2450
- SalBow5G5718
- SalBow2G1814
- SalBow1G7682
- SalBow3G1558
- SalBow3G1107
- SalBow2G1100
- SalBow1G8426
- SalBow7G3540
- SalBow5G0615
- SalBow8G5527

Multi-process regulation > SnRK1-kinase regulatory system > SnRK1-activating protein kinase (GRIK) (2):
SalBow3G0288, SalBow3G2078

Multi-process regulation > SnRK1-kinase regulatory system > SnRK1-interacting factor (FLZ) (16):
SalBow5G2419, SalBow4G2107, SalBow3G1831, SalBow6G0007, SalBow3G1058, SalBow5G2802, SalBow7G1782, SalBow4G1715, SalBow6G0158, SalBow6G4112, SalBow6G1276, SalBow4G2789, SalBow5G1169, SalBow7G3264, SalBow6G2022, SalBow4G1438
